Protein biosynthesis > ribosome biogenesis > large ribosomal subunit (LSU) > LSU processome > pre-60S ribosomal subunit nuclear assembly > ARPF2-ARRS1 assembly complex
Beta vulgaris subsp. vulgaris, MapMan bin assignment (MapMan store resource 534)

Identifier: 17.1.2.2.1.11
Parent bin: Protein biosynthesis > ribosome biogenesis > large ribosomal subunit (LSU) > LSU processome > pre-60S ribosomal subunit nuclear assembly
Child terms with annotated genes: Protein biosynthesis > ribosome biogenesis > large ribosomal subunit (LSU) > LSU processome > pre-60S ribosomal subunit nuclear assembly > ARPF2-ARRS1 assembly complex > component ARPF2 (1); Protein biosynthesis > ribosome biogenesis > large ribosomal subunit (LSU) > LSU processome > pre-60S ribosomal subunit nuclear assembly > ARPF2-ARRS1 assembly complex > component ARRS1 (2)

Protein biosynthesis > ribosome biogenesis > large ribosomal subunit (LSU) > LSU processome > pre-60S ribosomal subunit nuclear assembly > ARPF2-ARRS1 assembly complex > component ARPF2 (1):
- bv1_017600_kdfw

Protein biosynthesis > ribosome biogenesis > large ribosomal subunit (LSU) > LSU processome > pre-60S ribosomal subunit nuclear assembly > ARPF2-ARRS1 assembly complex > component ARRS1 (2):
- bv8_194650_ymjn
- bv_036810_utum
